One subsystem of EMBL GEMs Mycoplasma crocodyli MP145, a genome-scale metabolic model of Mycoplasma crocodyli MP145: 7 reactions and 3 genes.
The model file names no subsystems; reactions are grouped by the subsystem or pathway that their identifiers have in BiGG, VMH, KEGG or MetaCyc, so a group may be only a fragment of its pathway.

1. Methylenetetrahydrofolate dehydrogenase (NADP), EC 1.5.1.5
   5,10-Methylenetetrahydrofolate + Nicotinamide adenine dinucleotide phosphate <-> 5,10-Methenyltetrahydrofolate + Nicotinamide adenine dinucleotide phosphate - reduced  (cytosol)
   Genes: WP_013054584.1

2. Methenyltetrahydrofolate cyclohydrolase, EC 3.5.4.9
   H2O + 5,10-Methenyltetrahydrofolate <-> 10-Formyltetrahydrofolate + H+  (cytosol)
   Genes: WP_013054584.1

3. Tetrahydrofolate aminomethyltransferase, EC 2.1.2.10
   H2O + 5,10-Methenyltetrahydrofolate -> 5-Formyltetrahydrofolate + H+  (cytosol)
   Genes: WP_013054504.1

4. 5-Formyltetrahydrofolate, EC 2.1.2.5
   5-Formyltetrahydrofolate + L-Glutamate + H+ -> 5,6,7,8-Tetrahydrofolate + N-Formyl-L-glutamate  (cytosol)

5. Formate-tetrahydrofolate ligase, EC 6.3.4.3
   ATP + Formate + 5,6,7,8-Tetrahydrofolate -> 10-Formyltetrahydrofolate + ADP + Phosphate  (cytosol)
   Genes: WP_013054584.1

6. Dihydrofolate reductase
   7,8-Dihydrofolate + Nicotinamide adenine dinucleotide phosphate <-> Nicotinamide adenine dinucleotide phosphate - reduced + Folate  (cytosol)
   Genes: WP_013054223.1

7. Folate reductase, EC 1.5.1.3
   Nicotinamide adenine dinucleotide phosphate - reduced + Folate -> 7,8-Dihydrofolate + Nicotinamide adenine dinucleotide phosphate  (cytosol)
   Genes: WP_013054223.1

Genes: WP_013054223.1, WP_013054584.1, WP_013054504.1

Subsystem: Folate Metabolism